Galactose metabolism in Clavibacter sepedonicus

Class: Carbohydrate metabolism. Proteins placed by automatic annotation (unreviewed entries).

Member: galactokinase (EC 2.7.1.6). Genes: galK (CMS0582, B0RDQ9)
  alpha-D-galactose + ATP = alpha-D-galactose 1-phosphate + ADP + H(+) [RHEA:13553]
Member: UDP-glucose--hexose-1-phosphate uridylyltransferase (EC 2.7.7.12). Genes: CMS0581 (B0RDQ8)
  alpha-D-galactose 1-phosphate + UDP-alpha-D-glucose = alpha-D-glucose 1-phosphate + UDP-alpha-D-galactose [RHEA:13989]
Member: UDP-glucose 4-epimerase (EC 5.1.3.2). Genes: CMS0644 (B0RDX4)
  UDP-alpha-D-glucose = UDP-alpha-D-galactose [RHEA:22168]
